POU2AF1
Organism: Homo sapiens
Evidence: text mining, prediction, high-throughput screens or automatic expansion of pathway diagrams; not curated as such by hand
Identifier: Q16633
Protein name: POU domain class 2-associating factor 1

Text-mined or predicted regulation:
1. PRKCA (Protein kinase C alpha type) acts on POU2AF1 [NetworKIN; PMID 17570479]
2. NCOR2 (Nuclear receptor corepressor 2) induces transcription of POU2AF1 [ExTRI; PMID 11134019]
3. Transcription factors without a cited paper, each regulates transcription of POU2AF1: BATF, BCL6, EBF1, NFATC1, NFKB1, NFKB2, PROX1, RBPJ, RELB, STAT5A, TCF4, TP63, ZBED1, ZNF207 [ReMap, DoRothEA confidence D]; CEBPA, CTCF, E2F4, EGR1, ESR1, ETS1, FOXP1, GATA2, GATA3, HNF4A, STAT1, TFAP2C [PAZAR, DoRothEA confidence D]; EP300 [ENCODE-distal]; FOXA1 [HOCOMOCO, PAZAR, DoRothEA confidence C]; IRF4, PAX5, RUNX3, TP73 [ARACNe-GTEx, ReMap, DoRothEA confidence C]
4. Phosphorylation at Ser184 by PRKCA [KEA; PMID 17570479]